L-isoleucine biosynthesis in Duganella aquatilis

Class: Amino-acid biosynthesis. Proteins placed by automatic annotation (unreviewed entries).

Sub-pathway: 2-oxobutanoate from L-threonine
Step 1 of 1: threonine ammonia-lyase (EC 4.3.1.19). Genes: ilvA (GJ698_23535, A0A844DE76)
  L-threonine = 2-oxobutanoate + NH4(+) [RHEA:22108]

Sub-pathway: L-isoleucine from 2-oxobutanoate
Step 1 of 4: acetolactate synthase (EC 2.2.1.6). Genes: ilvN (GJ698_16585, A0A844D0P3), GJ698_16590 (A0A844DDC0)
  2 pyruvate + H(+) = (2S)-2-acetolactate + CO2 [RHEA:25249]
Step 2 of 4: ketol-acid reductoisomerase (NADP(+)) (EC 1.1.1.86); ketol-acid reductoisomerase [NAD(P)(+)] (EC 1.1.1.383). Genes: ilvC (GJ698_16580, A0A844CY06)
  (2R)-2,3-dihydroxy-3-methylbutanoate + NADP(+) = (2S)-2-acetolactate + NADPH + H(+) [RHEA:22068]
  (2R,3R)-2,3-dihydroxy-3-methylpentanoate + NADP(+) = (S)-2-ethyl-2-hydroxy-3-oxobutanoate + NADPH + H(+) [RHEA:13493]
Step 3 of 4: dihydroxy-acid dehydratase (EC 4.2.1.9). Genes: ilvD (GJ698_03605, A0A844D062)
  (2R,3R)-2,3-dihydroxy-3-methylpentanoate = (S)-3-methyl-2-oxopentanoate + H2O [RHEA:27694]
  (2R)-2,3-dihydroxy-3-methylbutanoate = 3-methyl-2-oxobutanoate + H2O [RHEA:24809]
